# C5-Branched dibasic acid metabolism - Rhodococcus qingshengii
KEGG pathway rqi00660
Organism: Rhodococcus qingshengii (Prokaryotes > Bacteria > Actinomycetota > Rhodococcus)
Derived from the reference map by orthology, which does not show that the pathway is active here.
Class: Metabolism > Carbohydrate metabolism

Isoleucine biosynthesis, pyruvate => 2-oxobutanoate (module M00535, partly present):
Step 1: Pyruvate => (R)-2-Methylmalate. Reaction R07399. No gene is listed for this step.
Step 2: (R)-2-Methylmalate <=> 2-Methylmaleate. (R)-2-Methylmalate <=> 2-Methylmaleate + H2O (R03896, EC 4.2.1.35). Catalysed by 3-isopropylmalate/(R)-2-methylmalate dehydratase large subunit: leuC (C1M55_12570); 3-isopropylmalate/(R)-2-methylmalate dehydratase small subunit: leuD (C1M55_12575).
Step 3: 2-Methylmaleate <=> D-erythro-3-Methylmalate. 2-Methylmaleate + H2O <=> D-erythro-3-Methylmalate (R03898, EC 4.2.1.35). Catalysed by 3-isopropylmalate/(R)-2-methylmalate dehydratase large subunit: leuC; 3-isopropylmalate/(R)-2-methylmalate dehydratase small subunit: leuD.
Step 4: D-erythro-3-Methylmalate <=> 2-Oxobutanoate. 2-Oxobutanoate + CO2 + NADH + H+ <=> D-erythro-3-Methylmalate + NAD+ (R00994, EC 1.1.1.85). Catalysed by 3-isopropylmalate dehydrogenase: C1M55_12525, C1M55_16570.

Further reactions:
* Pyruvate => Parapyruvate. Parapyruvate <=> 2 Pyruvate (R00008, EC 4.1.3.17). Catalysed by 4-hydroxy-4-methyl-2-oxoglutarate aldolase: C1M55_01530.
* Pyruvate => (S)-2-Acetolactate. (S)-2-Acetolactate + CO2 <=> 2 Pyruvate (R00226, EC 2.2.1.6). Catalysed by acetolactate synthase I/II/III large subunit: C1M55_26310, C1M55_12505; acetolactate synthase I/III small subunit: C1M55_12510.
* Itaconate <=> Itaconyl-CoA. ATP + Itaconate + CoA <=> ADP + Orthophosphate + Itaconyl-CoA (R02404, EC 6.2.1.5). Catalysed by succinyl-CoA synthetase alpha subunit: C1M55_22305; succinyl-CoA synthetase beta subunit: C1M55_22310.
* Itaconyl-CoA <=> Itaconate. Succinyl-CoA + Itaconate <=> Succinate + Itaconyl-CoA (R02407, EC 2.8.3.-). Catalysed by itaconate CoA-transferase: C1M55_26265.
* (S)-2-Methylmalate <=> (3S)-Citramalyl-CoA. Succinyl-CoA + (S)-2-Methylmalate <=> Succinate + (3S)-Citramalyl-CoA (R03154, EC 2.8.3.22). Catalysed by itaconate CoA-transferase: C1M55_26265.
